Organism: Aliidongia dinghuensis. Proteins placed by automatic annotation (unreviewed entries).

Member: dTDP-4-dehydrorhamnose 3,5-epimerase (EC 5.1.3.13). Genes: GCM10011611_36440 (A0A8J3E4U3)
  dTDP-4-dehydro-6-deoxy-alpha-D-glucose = dTDP-4-dehydro-beta-L-rhamnose [RHEA:16969]
Member: dTDP-4-dehydrorhamnose reductase (EC 1.1.1.133). Genes: GCM10011611_36420 (A0A8J2YW38)
  dTDP-beta-L-rhamnose + NADP(+) = dTDP-4-dehydro-beta-L-rhamnose + NADPH + H(+) [RHEA:21796]

Pathway: dTDP-L-rhamnose biosynthesis (carbohydrate biosynthesis) in Aliidongia dinghuensis.
